A KEGG organism pathway
Organism: Methanogenic archaeon ISO4-H5 (Prokaryotes > Archaea > Thermoplasmatota > unclassified Thermoplasmata)
Genes are placed on KEGG's reference pathway by orthology. The organism may not use every step.

[Reactions]
- D-Glucose 1-phosphate => dTDP-glucose. dTTP + D-Glucose 1-phosphate <=> Diphosphate + dTDP-glucose (R02328, EC 2.7.7.24). Catalysed by glucose-1-phosphate thymidylyltransferase: AR505_0552.
- dTDP-4-oxo-6-deoxy-D-glucose <=> dTDP-4-dehydro-beta-L-rhamnose (R06514, EC 5.1.3.13). Catalysed by dTDP-4-dehydrorhamnose 3,5-epimerase: AR505_0554.
- D-Glucose 1-phosphate <=> D-Glucose 6-phosphate (R08639, EC 5.4.2.2). Catalysed by phosphomannomutase / phosphoglucomutase: AR505_1608.
- 1D-myo-Inositol 3-phosphate => myo-Inositol. 1D-myo-Inositol 3-phosphate + H2O <=> myo-Inositol + Orthophosphate (R01187, EC 3.1.3.25). Catalysed by myo-inositol-1(or 4)-monophosphatase: AR505_0085, AR505_0097.

Name of this pathway: Streptomycin biosynthesis - Methanogenic archaeon ISO4-H5
KEGG pathway marc00521
Class: Metabolism > Biosynthesis of other secondary metabolites
